Tyrosine, Tryptophan, and Phenylalanine Metabolism in Fluviicola taffensis DSM 16823
Subsystem of EMBL GEMs Fluviicola taffensis DSM 16823, a genome-scale metabolic model of Fluviicola taffensis DSM 16823. It holds 14 reactions and 10 genes.
The model file names no subsystems; reactions are grouped by the subsystem or pathway that their identifiers have in BiGG, VMH, KEGG or MetaCyc, so a group may be only a fragment of its pathway.

1. 3-deoxy-D-arabino-heptulosonate 7-phosphate synthetase (DDPA), EC 2.5.1.54
   D-Erythrose 4-phosphate + H2O + Phosphoenolpyruvate -> 2-Dehydro-3-deoxy-D-arabino-heptonate 7-phosphate + Phosphate  (cytosol)
   Genes: WP_013688354.1

2. 3-dehydroquinate synthase (DHQS), EC 4.2.3.4
   2-Dehydro-3-deoxy-D-arabino-heptonate 7-phosphate -> 3-Dehydroquinate + Phosphate  (cytosol)
   Genes: WP_083800564.1

3. 3-dehydroquinate dehydratase, irreversible (DHQTi), EC 4.2.1.10
   3-Dehydroquinate -> 3-Dehydroshikimate + H2O  (cytosol)
   Genes: WP_013685419.1

4. Shikimate dehydrogenase (SHK3Dr), EC 1.1.1.282
   3-Dehydroshikimate + H+ + NADPH <-> NADP+ + Shikimate  (cytosol)
   Genes: WP_013684975.1

5. Shikimate kinase (SHKK), EC 2.7.1.71
   ATP + Shikimate -> ADP + H+ + Shikimate 5-phosphate  (cytosol)
   Genes: WP_013687879.1

6. 3-phosphoshikimate 1-carboxyvinyltransferase (PSCVT), EC 2.5.1.19
   Phosphoenolpyruvate + Shikimate 5-phosphate <-> 5-O-(1-Carboxyvinyl)-3-phosphoshikimate + Phosphate  (cytosol)
   Genes: WP_013687088.1

7. Chorismate synthase (CHORS), EC 4.2.3.5
   5-O-(1-Carboxyvinyl)-3-phosphoshikimate -> Chorismate + Phosphate  (cytosol)
   Genes: WP_013688783.1

8. Chorismate mutase (CHORM), EC 5.4.99.5
   Chorismate -> Prephenate  (cytosol)
   Genes: WP_013688354.1

9. Prephenate dehydratase (PPNDH), EC 4.2.1.91
   H+ + Prephenate -> CO2 + H2O + Phenylpyruvate  (cytosol)

10. Indolepyruvate ferredoxin oxidoreductase (phenylpyvurate) (IOR2b)
   CoA + Phenylpyruvate + Ferredoxin (oxidized form 4:2) <-> CO2 + H+ + Phenylacetyl-CoA + Ferredoxin (reduced form 4:2)  (cytosol)

11. Indolepyruvate ferredoxin oxidoreductase (IORb)
   CoA + Indolepyruvate + Ferredoxin (oxidized form 4:2) <-> CO2 + H+ + Ferredoxin (reduced form 4:2) + S-2-(indol-3-yl)acetyl-CoA  (cytosol)

12. Phenylalanine transaminase (PHETA1), EC 2.6.1.9
   2-Oxoglutarate + L-Phenylalanine <-> L-Glutamate + Phenylpyruvate  (cytosol)
   Genes: WP_013686382.1 or WP_013686943.1 or WP_013687118.1

13. Tyrosine transaminase (TYRTA), EC 2.6.1.1, 2.6.1.5, 2.6.1.57
   2-Oxoglutarate + L-Tyrosine <-> 3-(4-Hydroxyphenyl)pyruvate + L-Glutamate  (cytosol)
   Genes: WP_013686382.1 or WP_013686943.1 or WP_013687118.1

14. Indole 3 pyruvate decarboxylase (INDPYRD), EC 4.1.1.74
   H+ + Indolepyruvate <-> CO2 + Indole 3 acetaldehyde  (cytosol)

Genes: WP_013688354.1, WP_013688783.1, WP_083800564.1, WP_013685419.1, WP_013686382.1, WP_013686943.1, WP_013687118.1, WP_013687088.1, WP_013684975.1, WP_013687879.1